One subsystem of 2292441.3 (emmamglass/ProbioticsAndWomensHealth), a genome-scale metabolic model of Paratractidigestivibacter faecalis: 14 reactions and 10 genes.
The model file names no subsystems; reactions are grouped by the subsystem or pathway that their identifiers have in BiGG, VMH, KEGG or MetaCyc, so a group may be only a fragment of its pathway.
Gene identifiers with a prefix, such as ols:Olsu_0900, appear to be sequence matches in KEGG and can belong to other species.

1. CTP:phosphatidate cytidyltransferase, EC 2.7.7.41
   CTP + 1,2-diacyl-sn-glycerol 3-phosphate <=> CDP-diacylglycerol + PPi  (cytosol)
   Genes: ols:Olsu_0900

2. Cdp-Diacylglycerol:Phosphatidylglycerol 3-Phosphatidyltransferase, EC 2.7.8.-
   CDP-diacylglycerol + Phosphatidylglycerol <=> Cardiolipin + CMP + H+  (cytosol)
   Genes: ols:Olsu_0935

3. cardiolipin synthase, EC 2.7.8.-
   2 Phosphatidylglycerol <=> Glycerol + Cardiolipin  (cytosol)
   Genes: anr:Ana3638_18280 or llu:AKJ09_06627

4. CDPdiacylglycerol:sn-glycerol-3-phosphate 3-phosphatidyltransferase, EC 2.7.8.5
   Glycerol-3-phosphate + CDP-diacylglycerol <=> CMP + H+ + Phosphatidylglycerophosphate  (cytosol)
   Genes: ols:Olsu_0961

5. Phosphatidylglycerophosphate phosphohydrolase, EC 3.1.3.27
   Phosphatidylglycerophosphate + H2O <=> Phosphatidylglycerol + Phosphate  (cytosol)
   Genes: bve:AK36_1710

6. Phosphatidylglycerol cholinephosphohydrolase, EC 3.1.4.3
   Phosphatidylglycerol + H2O <=> H+ + Glycerol-3-phosphate + 1,2-Diacyl-sn-glycerol  (cytosol)

7. 1.1.1.8-RXN, EC 1.1.1.94
   NAD + Glycerol-3-phosphate <=> NADH + H+ + Glycerone-phosphate  (cytosol)
   Genes: ols:Olsu_0920

8. Glycerol-3-Phosphate Dehydrogenase (Nad(P)+)-(Nadp), EC 1.1.1.94
   NADP + Glycerol-3-phosphate <=> NADPH + H+ + Glycerone-phosphate  (cytosol)
   Genes: ols:Olsu_0920

9. RXN-6841, EC 1.1.5.3, 1.1.99.5
   FAD + Glycerol-3-phosphate <=> FADH2 + Glycerone-phosphate  (cytosol)
   Genes: ols:Olsu_0928

10. CTP:sn-glycerol-3-phosphate cytidylyltransferase, EC 2.7.7.39
   CTP + Glycerol-3-phosphate <=> CDPglycerol + PPi  (cytosol)

11. S-Adenosyl-L-methionine:phosphatidylethanolamine N-methyltransferase, EC 2.1.1.17
   Phosphatidylethanolamine + S-Adenosyl-L-methionine <=> Phosphatidyl-N-methylethanolamine + S-Adenosyl-homocysteine + H+  (cytosol)
   Genes: dhd:Dhaf_1589

12. S-Adenosyl-L-Methionine:Phosphatidyl-N-Dimethylethanolamine N-Methyltransferase, EC 2.1.1.71
   Phosphatidyl-N-dimethylethanolamine + S-Adenosyl-L-methionine <=> Lecithin + S-Adenosyl-homocysteine + H+  (cytosol)
   Genes: dhd:Dhaf_1589

13. Phosphatidyl-N-Methylethanolamine N-Methyltransferase, EC 2.1.1.71
   S-Adenosyl-L-methionine + Phosphatidyl-N-methylethanolamine <=> S-Adenosyl-homocysteine + H+ + Phosphatidyl-N-dimethylethanolamine  (cytosol)
   Genes: dhd:Dhaf_1589

14. Cholinephosphate Cytidylyltransferase, EC 2.7.7.15
   Phosphocholine + CTP <=> CDPcholine + PPi  (cytosol)
   Genes: pit:PIN17_A0659

Subsystem: Glycerophospholipid metabolism